IMP biosynthesis via de novo pathway in Paxillus involutus ATCC 200175

Class: Purine metabolism. Proteins placed by automatic annotation (unreviewed entries).

Sub-pathway: 5-amino-1-(5-phospho-D-ribosyl)imidazole-4-carboxamide from 5-amino-1-(5-phospho-D-ribosyl)imidazole-4-carboxylate
Step 2 of 2: adenylosuccinate lyase (EC 4.3.2.2). Genes: PAXINDRAFT_163591 (A0A0C9U2C0)
  (2S)-2-[5-amino-1-(5-phospho-beta-D-ribosyl)imidazole-4-carboxamido]succinate = 5-amino-1-(5-phospho-beta-D-ribosyl)imidazole-4-carboxamide + fumarate [RHEA:23920]
  N(6)-(1,2-dicarboxyethyl)-AMP = fumarate + AMP [RHEA:16853]

Sub-pathway: N(1)-(5-phospho-D-ribosyl)glycinamide from 5-phospho-alpha-D-ribose 1-diphosphate
Step 1 of 2: amidophosphoribosyltransferase (EC 2.4.2.14). Genes: PAXINDRAFT_101991 (A0A0C9T4A6)
  5-phospho-beta-D-ribosylamine + L-glutamate + diphosphate = 5-phospho-alpha-D-ribose 1-diphosphate + L-glutamine + H2O [RHEA:14905]

Not placed at a step:
Other members. Genes: PAXINDRAFT_18731 (A0A0C9TLC6)
